Organism: Apibacter raozihei HY041, genome GCF_004014855.1 (Bacteroidota); 16 of 20 orthologous groups of one pathway present.

- PurF, Glutamine phosphoribosylpyrophosphate amidotransferase (COG0034; EC 2.4.2.14): EOV51_RS10215 (WP_128152429.1, 484 aa)
  5-phospho-beta-D-ribosylamine + L-glutamate + diphosphate = 5-phospho-alpha-D-ribose 1-diphosphate + L-glutamine + H2O
- PurD, Phosphoribosylamine-glycine ligase (COG0151; EC 6.3.4.13): EOV51_RS07515 (WP_128151457.1, 411 aa)
  5-phospho-beta-D-ribosylamine + glycine + ATP = N(1)-(5-phospho-beta-D-ribosyl)glycinamide + ADP + phosphate + H(+)
- PurN, Folate-dependent phosphoribosylglycinamide formyltransferase (COG0299; EC 2.1.2.2): EOV51_RS09385 (WP_128152133.1, 237 aa), EOV51_RS09575 (WP_128152207.1, 189 aa)
  N(1)-(5-phospho-beta-D-ribosyl)glycinamide + (6R)-10-formyltetrahydrofolate = N(2)-formyl-N(1)-(5-phospho-beta-D-ribosyl)glycinamide + (6S)-5,6,7,8-tetrahydrofolate + H(+)
- PurU, Formyltetrahydrofolate hydrolase (COG0788; EC 3.5.1.10): EOV51_RS14200 (WP_128153185.1, 286 aa)
  (6R)-10-formyltetrahydrofolate + H2O = (6S)-5,6,7,8-tetrahydrofolate + formate + H(+)
- PurL1, Phosphoribosylformylglycinamidine (FGAM) synthase, synthetase domain (COG0046; EC 6.3.5.3): EOV51_RS10205 (WP_128152427.1, 1238 aa)
  N(2)-formyl-N(1)-(5-phospho-beta-D-ribosyl)glycinamide + L-glutamine + ATP + H2O = 2-formamido-N(1)-(5-O-phospho-beta-D-ribosyl)acetamidine + L-glutamate + ADP + phosphate + H(+)
- PurL2, Phosphoribosylformylglycinamidine (FGAM) synthase, glutamine amidotransferase domain (COG0047; EC 6.3.5.3): EOV51_RS10205 (WP_128152427.1, 1238 aa)
  N(2)-formyl-N(1)-(5-phospho-beta-D-ribosyl)glycinamide + L-glutamine + ATP + H2O = 2-formamido-N(1)-(5-O-phospho-beta-D-ribosyl)acetamidine + L-glutamate + ADP + phosphate + H(+)
- PurM, Phosphoribosylaminoimidazole (AIR) synthetase (COG0150; EC 6.3.3.1): EOV51_RS09580 (WP_128152209.1, 328 aa)
  2-formamido-N(1)-(5-O-phospho-beta-D-ribosyl)acetamidine + ATP = 5-amino-1-(5-phospho-beta-D-ribosyl)imidazole + ADP + phosphate + H(+)
- PurK, Phosphoribosylaminoimidazole carboxylase (NCAIR synthetase) (COG0026; EC 6.3.4.18): EOV51_RS02680 (WP_128149599.1, 374 aa)
  5-amino-1-(5-phospho-beta-D-ribosyl)imidazole + hydrogencarbonate + ATP = 5-carboxyamino-1-(5-phospho-D-ribosyl)imidazole + ADP + phosphate + 2 H(+)
- PurE, Phosphoribosylcarboxyaminoimidazole (NCAIR) mutase (COG0041; EC 5.4.99.18): EOV51_RS02675 (WP_128153281.1, 167 aa)
  5-carboxyamino-1-(5-phospho-D-ribosyl)imidazole + H(+) = 5-amino-1-(5-phospho-D-ribosyl)imidazole-4-carboxylate
- PurC, Phosphoribosylaminoimidazole-succinocarboxamide (SAICAR) synthase (COG0152; EC 6.3.2.6): EOV51_RS10210 (WP_128152428.1, 238 aa)
  5-amino-1-(5-phospho-D-ribosyl)imidazole-4-carboxylate + L-aspartate + ATP = (2S)-2-[5-amino-1-(5-phospho-beta-D-ribosyl)imidazole-4-carboxamido]succinate + ADP + phosphate + 2 H(+)
- PurB, Adenylosuccinate lyase (COG0015; EC 4.3.2.2): EOV51_RS09785 (WP_128152291.1, 475 aa)
  (1) N(6)-(1,2-dicarboxyethyl)-AMP = fumarate + AMP. (2) (2S)-2-[5-amino-1-(5-phospho-beta-D-ribosyl)imidazole-4-carboxamido]succinate = 5-amino-1-(5-phospho-beta-D-ribosyl)imidazole-4-carboxamide + fumarate
- PurH, Phosphoribosylaminoimidazolecarboxamide formyltransferase (AICAR transformylase) (COG0138; EC 2.1.2.3): EOV51_RS14025 (WP_128153155.1, 502 aa)
  (6R)-10-formyltetrahydrofolate + 5-amino-1-(5-phospho-beta-D-ribosyl)imidazole-4-carboxamide = 5-formamido-1-(5-phospho-D-ribosyl)imidazole-4-carboxamide + (6S)-5,6,7,8-tetrahydrofolate
- PurA, Adenylosuccinate synthase (COG0104; EC 6.3.4.4): EOV51_RS06070 (WP_128150917.1, 369 aa), EOV51_RS11370 (WP_128152647.1, 428 aa)
  IMP + L-aspartate + GTP = N(6)-(1,2-dicarboxyethyl)-AMP + GDP + phosphate + 2 H(+)
- GuaB, IMP dehydrogenase/GMP reductase (COG0516; EC 1.1.1.205): EOV51_RS08840 (WP_128151936.1, 486 aa)
  IMP + NAD(+) + H2O = XMP + NADH + H(+)
- GuaA1, GMP synthase, glutamine amidotransferase domain (COG0518; EC 6.3.5.2): EOV51_RS11680 (WP_128152707.1, 241 aa), EOV51_RS13695 (WP_128153092.1, 510 aa)
  XMP + L-glutamine + ATP + H2O = GMP + L-glutamate + AMP + diphosphate + 2 H(+)
- GuaA2, GMP synthase, PP-ATPase domain/subunit (COG0519; EC 6.3.5.2): EOV51_RS13695 (WP_128153092.1, 510 aa)
  XMP + L-glutamine + ATP + H2O = GMP + L-glutamate + AMP + diphosphate + 2 H(+)
Not found in this genome: PurT (COG0027), PurS (COG1828), PurP (COG1759), PurO (COG3363)

Pathway or system: Purine biosynthesis.
